# Cell division > DNA replication > preinitiation > origin recognition complex > component ORC5

Organism: Arabidopsis thaliana
Source: MapMan bin assignment (MapMan store resource 532)

Genes assigned to this bin (1):
- ORC5 (origin recognition complex protein 5)

Identifier: 13.1.1.1.5
Parent bin: Cell division > DNA replication > preinitiation > origin recognition complex
